Mapoly0136s0025 targets
Marchantia polymorpha, PlantRegMap

Family: ERF
Method: promoter scan with the factor's binding motif, no further support

Genes with the motif in their promoter (436):
Mapoly0033s0019, Mapoly0114s0058, Mapoly0055s0091, Mapoly0041s0039, Mapoly0030s0075, Mapoly0022s0061, Mapoly0072s0070, Mapoly0091s0076, Mapoly0001s0545, Mapoly0167s0014, Mapoly0022s0139, Mapoly0031s0106, Mapoly0033s0056, Mapoly0026s0090, Mapoly0023s0091, Mapoly0011s0023, Mapoly0005s0228, Mapoly0061s0095, Mapoly0035s0133, Mapoly0013s0134, Mapoly0138s0002, Mapoly0059s0084, Mapoly0174s0002, Mapoly0237s0002, Mapoly0004s0298,
Mapoly0036s0133, Mapoly0003s0136, Mapoly0076s0055, Mapoly0006s0025, Mapoly0125s0020, Mapoly0006s0132, Mapoly0122s0035, Mapoly0955s0001, Mapoly0050s0084, Mapoly0099s0057, Mapoly0005s0095, Mapoly0052s0003, Mapoly0098s0028, Mapoly0158s0019, Mapoly0015s0111, Mapoly0024s0059, Mapoly0027s0148, Mapoly0014s0065, Mapoly0021s0127, Mapoly0945s0001, Mapoly0082s0087, Mapoly0045s0021, Mapoly0057s0068, Mapoly0935s0001, Mapoly0025s0102,
Mapoly0039s0086, Mapoly0001s0326, Mapoly0106s0051, Mapoly0010s0135, Mapoly0039s0083, Mapoly0026s0140, Mapoly0043s0039, Mapoly0107s0005, Mapoly0098s0011, Mapoly0028s0137, Mapoly0136s0025, Mapoly0031s0154, Mapoly0015s0197, Mapoly0014s0173, Mapoly0083s0014, Mapoly0101s0039, Mapoly0171s0003, Mapoly0051s0012, Mapoly0097s0025, Mapoly0044s0063, Mapoly0118s0022, Mapoly0160s0021, Mapoly0021s0094, Mapoly0006s0054, Mapoly0132s0006,
Mapoly0056s0051, Mapoly0072s0067, Mapoly0023s0165, Mapoly0057s0012, Mapoly0013s0205, Mapoly0118s0020, Mapoly0158s0035, Mapoly0003s0188, Mapoly0010s0177, Mapoly0041s0116, Mapoly0007s0244, Mapoly0122s0007, Mapoly0025s0029, Mapoly0008s0060, Mapoly0051s0079, Mapoly0006s0149, Mapoly0190s0005, Mapoly0004s0171, Mapoly0027s0029, Mapoly0218s0005, Mapoly0133s0041, Mapoly0054s0056, Mapoly0002s0291, Mapoly0059s0052, Mapoly0031s0159,
Mapoly0094s0046, Mapoly0097s0026, Mapoly0007s0036, Mapoly0001s0282, Mapoly0075s0088, Mapoly0056s0093, Mapoly0095s0059, Mapoly0037s0134, Mapoly0012s0123, Mapoly0145s0020, Mapoly0113s0027, Mapoly0006s0009, Mapoly0060s0113, Mapoly0115s0001, Mapoly0009s0106, Mapoly0128s0014, Mapoly0085s0105, Mapoly0064s0079, Mapoly0144s0007, Mapoly0140s0005, Mapoly0112s0041, Mapoly0049s0014, Mapoly0008s0052, Mapoly0082s0007, Mapoly0036s0144,
Mapoly0031s0141, Mapoly0080s0073, Mapoly0083s0082, Mapoly0005s0170, Mapoly0053s0059, Mapoly0136s0007, Mapoly0005s0028, Mapoly0074s0047, Mapoly0006s0229, Mapoly0116s0039, Mapoly0058s0093, Mapoly0051s0013, Mapoly0134s0009, Mapoly0154s0024, Mapoly0054s0073, Mapoly0006s0008, Mapoly0145s0021, Mapoly0107s0055, Mapoly0085s0074, Mapoly0001s0501, Mapoly0032s0102, Mapoly0051s0014, Mapoly0030s0109, Mapoly0191s0013, Mapoly0078s0009,
Mapoly0036s0093, Mapoly0010s0218, Mapoly0015s0124, Mapoly0001s0396, Mapoly0047s0033, Mapoly0062s0095, Mapoly0090s0017, Mapoly0030s0033, Mapoly0035s0135, Mapoly0062s0043, Mapoly0114s0021, Mapoly0022s0090, Mapoly0124s0006, Mapoly0062s0120, Mapoly0062s0015, Mapoly0029s0090, Mapoly0112s0023, Mapoly0007s0153, Mapoly0015s0084, Mapoly0054s0074, Mapoly0045s0051, Mapoly0077s0063, Mapoly0015s0162, Mapoly0015s0079, Mapoly0036s0092,
Mapoly0057s0049, Mapoly0003s0194, Mapoly0052s0042, Mapoly0047s0093, Mapoly0002s0248, Mapoly0001s0374, Mapoly0121s0034, Mapoly0062s0022, Mapoly0054s0094, Mapoly0148s0036, Mapoly0023s0097, Mapoly0004s0059, Mapoly0001s0325, Mapoly0014s0170, Mapoly0055s0101, Mapoly0063s0066, Mapoly0083s0071, Mapoly0189s0003, Mapoly0068s0021, Mapoly0073s0010, Mapoly0014s0066, Mapoly0015s0072, Mapoly0042s0068, Mapoly0009s0099, Mapoly0099s0019,
Mapoly0051s0022, Mapoly0129s0037, Mapoly0002s0092, Mapoly0011s0141, Mapoly0026s0065, Mapoly0010s0134, Mapoly0043s0141, Mapoly0004s0142, Mapoly0041s0020, Mapoly0055s0082, Mapoly0050s0062, Mapoly0079s0002, Mapoly0010s0127, Mapoly0044s0023, Mapoly0004s0228, Mapoly0001s0368, Mapoly0006s0064, Mapoly0061s0137, Mapoly0006s0299, Mapoly0154s0035, Mapoly0038s0058, Mapoly0050s0080, Mapoly0065s0073, Mapoly0181s0010, Mapoly0005s0112,
Mapoly0008s0223, Mapoly0049s0077, Mapoly0091s0089, Mapoly0171s0012, Mapoly0041s0019, Mapoly0011s0139, Mapoly0003s0148, Mapoly0054s0084, Mapoly0067s0079, Mapoly0221s0002, Mapoly0039s0092, Mapoly0093s0057, Mapoly0030s0039, Mapoly0133s0039, Mapoly0092s0083, Mapoly0004s0259, Mapoly0005s0253, Mapoly0001s0463, Mapoly0001s0530, Mapoly0043s0019, Mapoly0032s0040, Mapoly0025s0030, Mapoly0020s0075, Mapoly0015s0070, Mapoly0036s0027,
Mapoly0005s0191, Mapoly0001s0233, Mapoly0065s0012, Mapoly0001s0454, Mapoly0009s0034, Mapoly0117s0029, Mapoly0036s0094, Mapoly0575s0001, Mapoly0058s0075, Mapoly0036s0007, Mapoly0007s0081, Mapoly0002s0097, Mapoly0001s0494, Mapoly0047s0094, Mapoly0026s0039, Mapoly0158s0025, Mapoly0065s0097, Mapoly0092s0048, Mapoly0077s0064, Mapoly0006s0057, Mapoly0064s0101, Mapoly0004s0116, Mapoly0032s0124, Mapoly0007s0175, Mapoly0094s0024,
Mapoly0056s0111, Mapoly0002s0099, Mapoly0039s0105, Mapoly0013s0048, Mapoly0226s0009, Mapoly0071s0122, Mapoly0152s0033, Mapoly0173s0030, Mapoly0015s0180, Mapoly0133s0025, Mapoly0070s0041, Mapoly0042s0009, Mapoly0118s0015, Mapoly0003s0150, Mapoly0066s0011, Mapoly0066s0091, Mapoly0004s0141, Mapoly0043s0145, Mapoly0022s0105, Mapoly0099s0058, Mapoly0095s0049, Mapoly0194s0001, Mapoly0075s0005, Mapoly0011s0205, Mapoly0049s0024,
Mapoly0001s0279, Mapoly0002s0256, Mapoly0099s0059, Mapoly0005s0113, Mapoly0172s0023, Mapoly0013s0038, Mapoly0009s0095, Mapoly0156s0024, Mapoly0097s0058, Mapoly0003s0185, Mapoly0111s0054, Mapoly0064s0120, Mapoly0111s0025, Mapoly0123s0011, Mapoly0074s0018, Mapoly0138s0046, Mapoly0025s0048, Mapoly0113s0028, Mapoly0129s0046, Mapoly0013s0193, Mapoly0116s0040, Mapoly0129s0050, Mapoly0022s0123, Mapoly0003s0140, Mapoly0037s0070,
Mapoly0145s0019, Mapoly0016s0176, Mapoly0046s0041, Mapoly0003s0191, Mapoly0030s0044, Mapoly0026s0098, Mapoly0089s0066, Mapoly0006s0108, Mapoly0013s0006, Mapoly0057s0004, Mapoly0050s0122, Mapoly0132s0007, Mapoly0033s0094, Mapoly0005s0030, Mapoly0048s0005, Mapoly0001s0462, Mapoly0047s0034, Mapoly0065s0052, Mapoly0004s0232, Mapoly0058s0094, Mapoly0125s0049, Mapoly0065s0096, Mapoly0061s0075, Mapoly0037s0136, Mapoly0045s0026,
Mapoly0113s0037, Mapoly0011s0214, Mapoly0035s0034, Mapoly0035s0015, Mapoly0048s0064, Mapoly0006s0228, Mapoly0031s0066, Mapoly0111s0031, Mapoly0013s0138, Mapoly0007s0255, Mapoly0058s0091, Mapoly0092s0071, Mapoly0151s0007, Mapoly0152s0017, Mapoly0042s0074, Mapoly0045s0024, Mapoly0049s0023, Mapoly0159s0027, Mapoly0020s0055, Mapoly0129s0041, Mapoly0036s0030, Mapoly0144s0031, Mapoly0011s0033, Mapoly0045s0086, Mapoly0221s0004,
Mapoly0127s0030, Mapoly0068s0071, Mapoly0146s0023, Mapoly0019s0140, Mapoly0021s0140, Mapoly0001s0303, Mapoly0182s0011, Mapoly0183s0012, Mapoly0074s0075, Mapoly0142s0010, Mapoly0183s0005, Mapoly0069s0077, Mapoly0039s0051, Mapoly0002s0340, Mapoly0068s0020, Mapoly0036s0035, Mapoly0114s0019, Mapoly0114s0025, Mapoly0042s0020, Mapoly0004s0172, Mapoly0056s0112, Mapoly0035s0041, Mapoly0039s0041, Mapoly0001s0168, Mapoly0154s0010,
Mapoly0019s0046, Mapoly0001s0314, Mapoly0026s0096, Mapoly0021s0095, Mapoly0034s0136, Mapoly0006s0270, Mapoly0001s0332, Mapoly0113s0002, Mapoly0001s0535, Mapoly0074s0028, Mapoly0004s0060, Mapoly1171s0002, Mapoly0058s0092, Mapoly0021s0037, Mapoly0005s0245, Mapoly0014s0218, Mapoly0126s0015, Mapoly0027s0054, Mapoly0014s0070, Mapoly0066s0050, Mapoly0002s0117, Mapoly0005s0061, Mapoly0054s0108, Mapoly0151s0038, Mapoly0091s0061,
Mapoly0186s0017, Mapoly0013s0081, Mapoly0022s0138, Mapoly0092s0072, Mapoly0015s0030, Mapoly0029s0130, Mapoly0147s0026, Mapoly0049s0057, Mapoly0191s0012, Mapoly0125s0045, Mapoly2873s0001
